Organism: Humulus lupulus
Source: PlantRegMap
Method: promoter scan with the factor's binding motif, no further support

Genes with the motif in their promoter (380):
HL.SW.v1.0.G030981 HL.SW.v1.0.G008786 HL.SW.v1.0.G034289 HL.SW.v1.0.G025117 HL.SW.v1.0.G041234 HL.SW.v1.0.G002358 HL.SW.v1.0.G023866 HL.SW.v1.0.G034241 HL.SW.v1.0.G004284 HL.SW.v1.0.G010419 HL.SW.v1.0.G005066 HL.SW.v1.0.G009561 HL.SW.v1.0.G025109 HL.SW.v1.0.G000192 HL.SW.v1.0.G039656 HL.SW.v1.0.G011113 HL.SW.v1.0.G031219 HL.SW.v1.0.G028492 HL.SW.v1.0.G011191 HL.SW.v1.0.G013653 HL.SW.v1.0.G009523 HL.SW.v1.0.G034765 HL.SW.v1.0.G041324 HL.SW.v1.0.G034950 HL.SW.v1.0.G020184
HL.SW.v1.0.G025352 HL.SW.v1.0.G023484 HL.SW.v1.0.G004260 HL.SW.v1.0.G039706 HL.SW.v1.0.G016537 HL.SW.v1.0.G037904 HL.SW.v1.0.G025448 HL.SW.v1.0.G027416 HL.SW.v1.0.G006732 HL.SW.v1.0.G046362 HL.SW.v1.0.G009810 HL.SW.v1.0.G022138 HL.SW.v1.0.G009613 HL.SW.v1.0.G015528 HL.SW.v1.0.G041924 HL.SW.v1.0.G018036 HL.SW.v1.0.G011393 HL.SW.v1.0.G034596 HL.SW.v1.0.G000762 HL.SW.v1.0.G007275 HL.SW.v1.0.G042156 HL.SW.v1.0.G007953 HL.SW.v1.0.G015400 HL.SW.v1.0.G014198 HL.SW.v1.0.G004894
HL.SW.v1.0.G033590 HL.SW.v1.0.G001413 HL.SW.v1.0.G023369 HL.SW.v1.0.G038351 HL.SW.v1.0.G001232 HL.SW.v1.0.G037860 HL.SW.v1.0.G041681 HL.SW.v1.0.G040801 HL.SW.v1.0.G026777 HL.SW.v1.0.G026137 HL.SW.v1.0.G045248 HL.SW.v1.0.G045468 HL.SW.v1.0.G002504 HL.SW.v1.0.G005306 HL.SW.v1.0.G002390 HL.SW.v1.0.G008988 HL.SW.v1.0.G015377 HL.SW.v1.0.G014324 HL.SW.v1.0.G004648 HL.SW.v1.0.G022063 HL.SW.v1.0.G046640 HL.SW.v1.0.G001907 HL.SW.v1.0.G018411 HL.SW.v1.0.G027304 HL.SW.v1.0.G029263
HL.SW.v1.0.G003057 HL.SW.v1.0.G046242 HL.SW.v1.0.G012654 HL.SW.v1.0.G025636 HL.SW.v1.0.G032469 HL.SW.v1.0.G030617 HL.SW.v1.0.G041281 HL.SW.v1.0.G000319 HL.SW.v1.0.G028956 HL.SW.v1.0.G018042 HL.SW.v1.0.G033044 HL.SW.v1.0.G020324 HL.SW.v1.0.G022824 HL.SW.v1.0.G017783 HL.SW.v1.0.G041864 HL.SW.v1.0.G009467 HL.SW.v1.0.G004455 HL.SW.v1.0.G003799 HL.SW.v1.0.G003044 HL.SW.v1.0.G032289 HL.SW.v1.0.G036557 HL.SW.v1.0.G007195 HL.SW.v1.0.G016796 HL.SW.v1.0.G039440 HL.SW.v1.0.G002901
HL.SW.v1.0.G042324 HL.SW.v1.0.G031430 HL.SW.v1.0.G018424 HL.SW.v1.0.G011637 HL.SW.v1.0.G042066 HL.SW.v1.0.G001736 HL.SW.v1.0.G038173 HL.SW.v1.0.G013203 HL.SW.v1.0.G046673 HL.SW.v1.0.G012901 HL.SW.v1.0.G018508 HL.SW.v1.0.G041127 HL.SW.v1.0.G038091 HL.SW.v1.0.G025929 HL.SW.v1.0.G002731 HL.SW.v1.0.G030797 HL.SW.v1.0.G028794 HL.SW.v1.0.G012831 HL.SW.v1.0.G006705 HL.SW.v1.0.G034455 HL.SW.v1.0.G001183 HL.SW.v1.0.G003315 HL.SW.v1.0.G024123 HL.SW.v1.0.G026796 HL.SW.v1.0.G016067
HL.SW.v1.0.G030091 HL.SW.v1.0.G005463 HL.SW.v1.0.G019403 HL.SW.v1.0.G006266 HL.SW.v1.0.G003423 HL.SW.v1.0.G040802 HL.SW.v1.0.G001415 HL.SW.v1.0.G040019 HL.SW.v1.0.G006523 HL.SW.v1.0.G020200 HL.SW.v1.0.G040485 HL.SW.v1.0.G043882 HL.SW.v1.0.G036626 HL.SW.v1.0.G018323 HL.SW.v1.0.G040758 HL.SW.v1.0.G041225 HL.SW.v1.0.G028394 HL.SW.v1.0.G008289 HL.SW.v1.0.G042858 HL.SW.v1.0.G046292 HL.SW.v1.0.G007658 HL.SW.v1.0.G014796 HL.SW.v1.0.G041624 HL.SW.v1.0.G013980 HL.SW.v1.0.G033639
HL.SW.v1.0.G033000 HL.SW.v1.0.G028237 HL.SW.v1.0.G041882 HL.SW.v1.0.G041539 HL.SW.v1.0.G035197 HL.SW.v1.0.G013629 HL.SW.v1.0.G037584 HL.SW.v1.0.G022699 HL.SW.v1.0.G015966 HL.SW.v1.0.G042337 HL.SW.v1.0.G041149 HL.SW.v1.0.G028022 HL.SW.v1.0.G018060 HL.SW.v1.0.G004129 HL.SW.v1.0.G035054 HL.SW.v1.0.G024548 HL.SW.v1.0.G017437 HL.SW.v1.0.G045200 HL.SW.v1.0.G010174 HL.SW.v1.0.G037742 HL.SW.v1.0.G036679 HL.SW.v1.0.G018586 HL.SW.v1.0.G018591 HL.SW.v1.0.G010233 HL.SW.v1.0.G029559
HL.SW.v1.0.G025349 HL.SW.v1.0.G033310 HL.SW.v1.0.G002370 HL.SW.v1.0.G000632 HL.SW.v1.0.G012803 HL.SW.v1.0.G043528 HL.SW.v1.0.G035694 HL.SW.v1.0.G021846 HL.SW.v1.0.G022900 HL.SW.v1.0.G032405 HL.SW.v1.0.G015429 HL.SW.v1.0.G046489 HL.SW.v1.0.G046098 HL.SW.v1.0.G018370 HL.SW.v1.0.G034785 HL.SW.v1.0.G002945 HL.SW.v1.0.G040692 HL.SW.v1.0.G008686 HL.SW.v1.0.G013099 HL.SW.v1.0.G007690 HL.SW.v1.0.G041361 HL.SW.v1.0.G031454 HL.SW.v1.0.G029709 HL.SW.v1.0.G039707 HL.SW.v1.0.G029711
HL.SW.v1.0.G010838 HL.SW.v1.0.G045094 HL.SW.v1.0.G036657 HL.SW.v1.0.G040351 HL.SW.v1.0.G020261 HL.SW.v1.0.G014648 HL.SW.v1.0.G006446 HL.SW.v1.0.G030473 HL.SW.v1.0.G035369 HL.SW.v1.0.G014367 HL.SW.v1.0.G014302 HL.SW.v1.0.G002132 HL.SW.v1.0.G029004 HL.SW.v1.0.G016344 HL.SW.v1.0.G042203 HL.SW.v1.0.G000914 HL.SW.v1.0.G017819 HL.SW.v1.0.G008381 HL.SW.v1.0.G005593 HL.SW.v1.0.G025366 HL.SW.v1.0.G018978 HL.SW.v1.0.G004466 HL.SW.v1.0.G027965 HL.SW.v1.0.G015894 HL.SW.v1.0.G034322
HL.SW.v1.0.G015485 HL.SW.v1.0.G027887 HL.SW.v1.0.G040141 HL.SW.v1.0.G004798 HL.SW.v1.0.G045153 HL.SW.v1.0.G001901 HL.SW.v1.0.G041450 HL.SW.v1.0.G033857 HL.SW.v1.0.G042786 HL.SW.v1.0.G001388 HL.SW.v1.0.G021032 HL.SW.v1.0.G043402 HL.SW.v1.0.G014784 HL.SW.v1.0.G011112 HL.SW.v1.0.G042591 HL.SW.v1.0.G003094 HL.SW.v1.0.G021307 HL.SW.v1.0.G028068 HL.SW.v1.0.G032126 HL.SW.v1.0.G003717 HL.SW.v1.0.G024053 HL.SW.v1.0.G025809 HL.SW.v1.0.G001705 HL.SW.v1.0.G034897 HL.SW.v1.0.G006258
HL.SW.v1.0.G036798 HL.SW.v1.0.G034209 HL.SW.v1.0.G045550 HL.SW.v1.0.G005747 HL.SW.v1.0.G015895 HL.SW.v1.0.G029093 HL.SW.v1.0.G015577 HL.SW.v1.0.G045947 HL.SW.v1.0.G028816 HL.SW.v1.0.G014752 HL.SW.v1.0.G025360 HL.SW.v1.0.G041961 HL.SW.v1.0.G009097 HL.SW.v1.0.G009468 HL.SW.v1.0.G021616 HL.SW.v1.0.G021686 HL.SW.v1.0.G011154 HL.SW.v1.0.G010291 HL.SW.v1.0.G020868 HL.SW.v1.0.G043489 HL.SW.v1.0.G020192 HL.SW.v1.0.G015381 HL.SW.v1.0.G023182 HL.SW.v1.0.G032626 HL.SW.v1.0.G000631
HL.SW.v1.0.G027564 HL.SW.v1.0.G026644 HL.SW.v1.0.G034944 HL.SW.v1.0.G004301 HL.SW.v1.0.G026642 HL.SW.v1.0.G001301 HL.SW.v1.0.G006856 HL.SW.v1.0.G006391 HL.SW.v1.0.G036191 HL.SW.v1.0.G004467 HL.SW.v1.0.G002297 HL.SW.v1.0.G004932 HL.SW.v1.0.G038695 HL.SW.v1.0.G038807 HL.SW.v1.0.G042652 HL.SW.v1.0.G027848 HL.SW.v1.0.G009052 HL.SW.v1.0.G026839 HL.SW.v1.0.G023604 HL.SW.v1.0.G029597 HL.SW.v1.0.G030037 HL.SW.v1.0.G018392 HL.SW.v1.0.G034382 HL.SW.v1.0.G014054 HL.SW.v1.0.G016083
HL.SW.v1.0.G007693 HL.SW.v1.0.G005493 HL.SW.v1.0.G003514 HL.SW.v1.0.G026533 HL.SW.v1.0.G001641 HL.SW.v1.0.G006524 HL.SW.v1.0.G003039 HL.SW.v1.0.G009949 HL.SW.v1.0.G005284 HL.SW.v1.0.G005448 HL.SW.v1.0.G023596 HL.SW.v1.0.G041956 HL.SW.v1.0.G001414 HL.SW.v1.0.G022757 HL.SW.v1.0.G016343 HL.SW.v1.0.G031621 HL.SW.v1.0.G045318 HL.SW.v1.0.G014219 HL.SW.v1.0.G010555 HL.SW.v1.0.G001313 HL.SW.v1.0.G018974 HL.SW.v1.0.G034129 HL.SW.v1.0.G036858 HL.SW.v1.0.G018577 HL.SW.v1.0.G035838
HL.SW.v1.0.G023845 HL.SW.v1.0.G018585 HL.SW.v1.0.G031435 HL.SW.v1.0.G009442 HL.SW.v1.0.G011727 HL.SW.v1.0.G021014 HL.SW.v1.0.G032332 HL.SW.v1.0.G000825 HL.SW.v1.0.G035329 HL.SW.v1.0.G033109 HL.SW.v1.0.G033343 HL.SW.v1.0.G018083 HL.SW.v1.0.G010349 HL.SW.v1.0.G003403 HL.SW.v1.0.G038589 HL.SW.v1.0.G013130 HL.SW.v1.0.G036723 HL.SW.v1.0.G043254 HL.SW.v1.0.G025425 HL.SW.v1.0.G039833 HL.SW.v1.0.G014947 HL.SW.v1.0.G001344 HL.SW.v1.0.G028950 HL.SW.v1.0.G016566 HL.SW.v1.0.G028465
HL.SW.v1.0.G029377 HL.SW.v1.0.G012712 HL.SW.v1.0.G003369 HL.SW.v1.0.G044913 HL.SW.v1.0.G033198 HL.SW.v1.0.G016439 HL.SW.v1.0.G045933 HL.SW.v1.0.G019088 HL.SW.v1.0.G020701 HL.SW.v1.0.G021868 HL.SW.v1.0.G013769 HL.SW.v1.0.G022887 HL.SW.v1.0.G040995 HL.SW.v1.0.G001802 HL.SW.v1.0.G014620 HL.SW.v1.0.G007404 HL.SW.v1.0.G046502 HL.SW.v1.0.G000987 HL.SW.v1.0.G007717 HL.SW.v1.0.G036028 HL.SW.v1.0.G012256 HL.SW.v1.0.G011315 HL.SW.v1.0.G007300 HL.SW.v1.0.G009478 HL.SW.v1.0.G033650
HL.SW.v1.0.G028015 HL.SW.v1.0.G022622 HL.SW.v1.0.G008270 HL.SW.v1.0.G040873 HL.SW.v1.0.G019902

Regulon: HL.SW.v1.0.G036856 targets
